O-Antigen nucleotide sugar biosynthesis - Streptomyces moderatus
KEGG pathway smod00541
Organism: Streptomyces moderatus (Prokaryotes > Bacteria > Actinomycetota > Streptomyces)
Genes are placed on KEGG's reference pathway by orthology. The organism may not use every step.
Only part of this genome's gene assignments is listed here.
Class: Metabolism > Glycan biosynthesis and metabolism

dTDP-L-Rha biosynthesis, Glc-1P => dTDP-L-Rha (module M00793, complete in this genome)
(1) D-Glucose 1-phosphate => dTDP-glucose. Reaction R02328.
(2) dTDP-glucose => dTDP-4-oxo-6-deoxy-D-glucose. Reaction R06513.
(3) dTDP-4-oxo-6-deoxy-D-glucose <=> dTDP-4-dehydro-beta-L-rhamnose (R06514, EC 5.1.3.13). Catalysed by dTDP-4-dehydrorhamnose 3,5-epimerase: rfbC (POD33_22880), rfbC (POD33_36865).
(4) dTDP-4-dehydro-beta-L-rhamnose => dTDP-L-rhamnose. dTDP-L-rhamnose + NADP+ <=> dTDP-4-dehydro-beta-L-rhamnose + NADPH + H+ (R02777, EC 1.1.1.133). Catalysed by dTDP-4-dehydrorhamnose reductase: rfbD (POD33_36855).

Further reactions
* D-Glucose 1-phosphate <=> CDP-glucose. CTP + D-Glucose 1-phosphate <=> Diphosphate + CDP-glucose (R00956, EC 2.7.7.33). Catalysed by glucose-1-phosphate cytidylyltransferase: POD33_22915.
* UDP-N-acetyl-alpha-D-glucosamine <=> UDP-N-acetyl-D-mannosamine (R00420, EC 5.1.3.14). Catalysed by UDP-N-acetylglucosamine 2-epimerase (non-hydrolysing): wecB (POD33_32785).
* N-Acetyl-alpha-D-glucosamine 1-phosphate => UDP-N-acetyl-alpha-D-glucosamine. UTP + N-Acetyl-alpha-D-glucosamine 1-phosphate <=> Diphosphate + UDP-N-acetyl-alpha-D-glucosamine (R00416, EC 2.7.7.23). Catalysed by bifunctional UDP-N-acetylglucosamine pyrophosphorylase / glucosamine-1-phosphate N-acetyltransferase: glmU (POD33_14965).

Modules complete in this genome
* dTDP-L-Rha biosynthesis, Glc-1P => dTDP-L-Rha (M00793)
